Organism: Hortaea werneckii EXF-2000. Proteins placed by automatic annotation (unreviewed entries).

Other members. Genes: BTJ68_15544 (A0A1Z5SL52), BTJ68_09975 (A0A1Z5SZQ4), BTJ68_09002 (A0A1Z5T1G7), BTJ68_08825 (A0A1Z5T2E8), BTJ68_07787 (A0A1Z5T6L7)

Pathway: protein sumoylation (protein modification) in Hortaea werneckii EXF-2000.
